UMP biosynthesis via salvage pathway in Rouxiella badensis

Class: Pyrimidine metabolism. Proteins placed by automatic annotation (unreviewed entries).

Sub-pathway: UMP from uridine
Step 1 of 1: uridine/cytidine kinase (EC 2.7.1.48). Genes: udk (BS640_06025, A0A1X0WHW3)
  uridine + ATP = UMP + ADP + H(+) [RHEA:16825]
  cytidine + ATP = CMP + ADP + H(+) [RHEA:24674]

Sub-pathway: uracil from uridine (phosphorylase route)
Step 1 of 1: uridine phosphorylase (EC 2.4.2.3); pyrimidine-nucleoside phosphorylase (EC 2.4.2.2). Genes: BS640_10475 (A0A1X0WFU1)
  uridine + phosphate = alpha-D-ribose 1-phosphate + uracil [RHEA:24388]

Sub-pathway: UMP from uracil
Step 1 of 1: uracil phosphoribosyltransferase (EC 2.4.2.9). Genes: upp (BS640_20320, A0A1X0WAD1)
  UMP + diphosphate = 5-phospho-alpha-D-ribose 1-diphosphate + uracil [RHEA:13017]
